MapMan bin: Chromatin organisation > chromatin structure > DNA bending
Species: Lonicera japonica
Database: MapMan bin assignment (PLAZA 5.0)
Identifier: 12.1.3
Parent bin: Chromatin organisation > chromatin structure
Child terms with annotated genes: Chromatin organisation > chromatin structure > DNA bending > architectural protein (HMG-B) (9)

Chromatin organisation > chromatin structure > DNA bending > architectural protein (HMG-B) (9):
- Lj9C364G10
- Lj8A210T88
- Lj8A183T36
- Lj2P499T18
- Lj6A553G29
- Lj2C76T27
- Lj4A16T126
- Lj3C954T14
- Lj4C236T3
